Organism: Rattus norvegicus (translated from human by orthology)
Evidence: text mining, prediction, high-throughput screens or automatic expansion of pathway diagrams; not curated as such by hand

Text-mined or predicted regulation:
- Tp53 (Cellular tumor antigen p53) induces transcription of [this gene product] [ExTRI; PMID 10359011]
- Transcription factors without a cited paper, each regulates transcription of [this gene product]: Egr1 [PAZAR, DoRothEA confidence D]; Pax6 [ReMap, DoRothEA confidence D]

Target: Pgam2
Identifier: P16290
Protein name: Phosphoglycerate mutase 2